Protein translocation > nucleus > nucleocytoplasmic transport > cargo receptor activities > export karyopherin (XPO3/XPOT)
Phyllostachys edulis, MapMan bin assignment (PLAZA 5.0)

Identifier: 23.5.1.2.11
Parent bin: Protein translocation > nucleus > nucleocytoplasmic transport > cargo receptor activities

Genes assigned to this bin (2):
- PH02Gene10577
- PH02Gene16506
